aerobic respiration I (cytochrome c) in Desmarestia herbacea
Subsystem of 16bestgem Desmarestia herbacea MALE, a genome-scale metabolic model of Desmarestia herbacea. It holds 4 reactions and 55 genes.

1. 1.10.2.2-RXN
   a ubiquinol [cytosol] + 2 an oxidized c-type cytochrome [extracellular] -> 2 H+ [extracellular] + a ubiquinone [cytosol] + 2 a reduced c-type cytochrome [extracellular]
   Genes: (D_herbacea_M_contig1022_478_1) or (D_herbacea_M_contig33_8865_1) or (D_herbacea_M_contig45_11053_1) or (D_herbacea_M_contig298_7962_1) or (D_herbacea_M_contig216_5717_1) or (D_herbacea_M_contig202_5286_1 and D_herbacea_M_contig202_5287_1) or (D_herbacea_M_contig118_1400_1) or (D_herbacea_M_contig57_12865_1) or (D_herbacea_M_contig22_5842_1) or (D_herbacea_M_contig33_8861_1)

2. cytochrome-c oxidase (CYTOCHROME-C-OXIDASE-RXN)
   8 H+ [cytosol] + dioxygen [cytosol] + 4 a reduced c-type cytochrome [extracellular] -> 4 H+ [extracellular] + 2 H2O [cytosol] + 4 an oxidized c-type cytochrome [extracellular]
   Genes: (D_herbacea_M_contig29_7850_1) or (D_herbacea_M_contig145_2629_1) or (D_herbacea_M_contig324_8714_1) or (D_herbacea_M_contig390_9979_1)

3. NADH dehydrogenase (ubiquinone-8 ) (NADH-DEHYDROG-A-RXN)
   NADH [cytosol] + a ubiquinone [cytosol] + 5 H+ [cytosol] <-> 4 H+ [extracellular] + NAD+ [cytosol] + a ubiquinol [cytosol]
   Genes: (D_herbacea_M_contig255_6839_1) or (D_herbacea_M_contig321_8658_1) or (D_herbacea_M_contig100_363_1) or (D_herbacea_M_contig6_13302_1) or (D_herbacea_M_contig201_5249_1) or (D_herbacea_M_contig70_14239_1) or (D_herbacea_M_contig62_13497_1) or (D_herbacea_M_contig61_13440_1) or (D_herbacea_M_contig37_9502_1) or (D_herbacea_M_contig58_13026_1) or (D_herbacea_M_contig64_13661_1) or (D_herbacea_M_contig150_2950_1) or (D_herbacea_M_contig390_9973_1) or (D_herbacea_M_contig151_2975_1) or (D_herbacea_M_contig272_7412_1) or (D_herbacea_M_contig470_11441_1) or (D_herbacea_M_contig443_10984_1) or (D_herbacea_M_contig82_15224_1) or (D_herbacea_M_contig123_1613_1) or (D_herbacea_M_contig390_9971_1) or (D_herbacea_M_contig211_5641_1) or (D_herbacea_M_contig50_11977_1) or (D_herbacea_M_contig14_2441_1) or (D_herbacea_M_contig48_11542_1) or (D_herbacea_M_contig7_14196_1) or (D_herbacea_M_contig54_12488_1) or (D_herbacea_M_contig2_4963_1) or (D_herbacea_M_contig390_9972_1) or (D_herbacea_M_contig470_11442_1 and D_herbacea_M_contig470_11441_1) or (D_herbacea_M_contig66_13857_1) or (D_herbacea_M_contig48_11542_1 and D_herbacea_M_contig321_8658_1 and D_herbacea_M_contig150_2950_1) or (D_herbacea_M_contig320_8646_1) or (D_herbacea_M_contig158_3213_1) or (D_herbacea_M_contig495_11709_1) or (D_herbacea_M_contig53_12363_1) or (D_herbacea_M_contig261_7063_1)

4. succinate dehydrogenase (irreversible) (SUCCINATE-DEHYDROGENASE-UBIQUINONE-RXN)
   a ubiquinone + succinate -> a ubiquinol + fumarate  (cytosol)
   Genes: (D_herbacea_M_contig542_12575_1) or (D_herbacea_M_contig470_11448_1) or (D_herbacea_M_contig33_8841_1) or (D_herbacea_M_contig493_11679_1) or (D_herbacea_M_contig20_5181_1)

Genes: D_herbacea_M_contig1022_478_1, D_herbacea_M_contig33_8865_1, D_herbacea_M_contig45_11053_1, D_herbacea_M_contig298_7962_1, D_herbacea_M_contig216_5717_1, D_herbacea_M_contig202_5286_1, D_herbacea_M_contig202_5287_1, D_herbacea_M_contig118_1400_1, D_herbacea_M_contig57_12865_1, D_herbacea_M_contig22_5842_1, D_herbacea_M_contig33_8861_1, D_herbacea_M_contig29_7850_1, D_herbacea_M_contig145_2629_1, D_herbacea_M_contig324_8714_1, D_herbacea_M_contig390_9979_1, D_herbacea_M_contig255_6839_1, D_herbacea_M_contig321_8658_1, D_herbacea_M_contig100_363_1, D_herbacea_M_contig6_13302_1, D_herbacea_M_contig201_5249_1, D_herbacea_M_contig70_14239_1, D_herbacea_M_contig62_13497_1, D_herbacea_M_contig61_13440_1, D_herbacea_M_contig37_9502_1, D_herbacea_M_contig58_13026_1, D_herbacea_M_contig64_13661_1, D_herbacea_M_contig150_2950_1, D_herbacea_M_contig390_9973_1, D_herbacea_M_contig151_2975_1, D_herbacea_M_contig272_7412_1, D_herbacea_M_contig470_11441_1, D_herbacea_M_contig443_10984_1, D_herbacea_M_contig82_15224_1, D_herbacea_M_contig123_1613_1, D_herbacea_M_contig390_9971_1, D_herbacea_M_contig211_5641_1, D_herbacea_M_contig50_11977_1, D_herbacea_M_contig14_2441_1, D_herbacea_M_contig48_11542_1, D_herbacea_M_contig7_14196_1, D_herbacea_M_contig54_12488_1, D_herbacea_M_contig2_4963_1, D_herbacea_M_contig390_9972_1, D_herbacea_M_contig470_11442_1, D_herbacea_M_contig66_13857_1, D_herbacea_M_contig320_8646_1, D_herbacea_M_contig158_3213_1, D_herbacea_M_contig495_11709_1, D_herbacea_M_contig53_12363_1, D_herbacea_M_contig261_7063_1, D_herbacea_M_contig542_12575_1, D_herbacea_M_contig470_11448_1, D_herbacea_M_contig33_8841_1, D_herbacea_M_contig493_11679_1, D_herbacea_M_contig20_5181_1